Glycerophospholipid metabolism in Halopseudomonas litoralis

Class: Membrane lipid metabolism. Proteins placed by automatic annotation (unreviewed entries).

Member: glycerol-3-phosphate dehydrogenase [NAD(P)(+)] (EC 1.1.1.94); glycerol-3-phosphate dehydrogenase (NAD(+)) (EC 1.1.1.8). Genes: gpsA (SAMN05216198_1912, A0A1H1S2B7)
  sn-glycerol 3-phosphate + NAD(+) = dihydroxyacetone phosphate + NADH + H(+) [RHEA:11092]
  sn-glycerol 3-phosphate + NADP(+) = dihydroxyacetone phosphate + NADPH + H(+) [RHEA:11096]
